# Protein homeostasis > ubiquitin-proteasome system > ubiquitin-fold protein deconjugation > SUMO deconjugation > protease (ELS)

Organism: Selaginella moellendorffii
Source: MapMan bin assignment (PLAZA 5.0)

Genes assigned to this bin (1):
- SMO115G0256

Identifier: 19.2.3.2.1
Parent bin: Protein homeostasis > ubiquitin-proteasome system > ubiquitin-fold protein deconjugation > SUMO deconjugation
